Organism: Neisseria brasiliensis. Proteins placed by automatic annotation (unreviewed entries).

Sub-pathway: menaquinol from 1,4-dihydroxy-2-naphthoate
Step 1 of 2: 1,4-dihydroxy-2-naphthoate polyprenyltransferase (EC 2.5.1.74). Genes: menA (GJU80_05480, A0A5Q3S0F0)
  an all-trans-polyprenyl diphosphate + 1,4-dihydroxy-2-naphthoate + H(+) = a 2-demethylmenaquinol + CO2 + diphosphate [RHEA:26478]
Step 2 of 2: demethylmenaquinone methyltransferase (EC 2.1.1.163); 2-methoxy-6-polyprenyl-1,4-benzoquinol methylase (EC 2.1.1.201). Genes: ubiE (GJU80_12270, A0A5Q3S260)
  a 2-demethylmenaquinol + S-adenosyl-L-methionine = a menaquinol + S-adenosyl-L-homocysteine + H(+) [RHEA:42640]
  a 2-methoxy-6-(all-trans-polyprenyl)benzene-1,4-diol + S-adenosyl-L-methionine = a 5-methoxy-2-methyl-3-(all-trans-polyprenyl)benzene-1,4-diol + S-adenosyl-L-homocysteine + H(+) [RHEA:28286]

Pathway: menaquinone biosynthesis (quinol/quinone metabolism) in Neisseria brasiliensis.
